One subsystem of EMBL GEMs Paracoccus halophilus JCM 14014, a genome-scale metabolic model of Paracoccus halophilus JCM 14014: 4 reactions and 3 genes.
The model file names no subsystems; reactions are grouped by the subsystem or pathway that their identifiers have in BiGG, VMH, KEGG or MetaCyc, so a group may be only a fragment of its pathway.

1. Lacaldehyde reductase (R-propane-1,2-diol forming), EC 1.1.1.77
   H+ + D-Lactaldehyde + Nicotinamide adenine dinucleotide - reduced ⇌ (R)-Propane-1,2-diol + Nicotinamide adenine dinucleotide  (cytosol)
   Genes: WP_036740991.1

2. Methylglyoxal synthase, EC 4.2.3.3
   Dihydroxyacetone phosphate → Methylglyoxal + Phosphate  (cytosol)
   Genes: none (spontaneous)

3. Lactoylglutathione lyase, EC 4.4.1.5
   Reduced glutathione + Methylglyoxal → (R)-S-Lactoylglutathione  (cytosol)
   Genes: WP_036741464.1

4. Hydroxyacylglutathione hydrolase, EC 3.1.2.6
   H2O + (R)-S-Lactoylglutathione → Reduced glutathione + H+ + D-Lactate  (cytosol)
   Genes: WP_036739936.1

Subsystem: Methylglyoxal Metabolism